Thiamine metabolism - Burkholderia anthina
KEGG pathway bann00730
Organism: Burkholderia anthina (Prokaryotes > Bacteria > Betaproteobacteria > Burkholderia)
Genes are placed on KEGG's reference pathway by orthology. The organism may not use every step.
Only part of this genome's gene assignments is listed here.
Class: Metabolism > Metabolism of cofactors and vitamins

Thiamine biosynthesis, archaea, AIR (+ NAD+) => TMP/TPP (module M00896, partly present):
Step 1: Glycine + NAD+ => ADP-5-ethyl-4-methylthiazole-2-carboxylate. Reaction R12026.
Step 2: ADP-5-ethyl-4-methylthiazole-2-carboxylate => 2-(2-Carboxy-4-methylthiazol-5-yl)ethyl phosphate. Reaction R10711.
Step 3: New starting compound: Aminoimidazole ribotide => 4-Amino-2-methyl-5-(phosphooxymethyl)pyrimidine. Aminoimidazole ribotide + S-Adenosyl-L-methionine <=> 4-Amino-2-methyl-5-(phosphooxymethyl)pyrimidine + 5'-Deoxyadenosine + L-Methionine + Formate + CO (R03472, EC 4.1.99.17). Catalysed by phosphomethylpyrimidine synthase: thiC (JFN94_05930).
Step 4: 4-Amino-2-methyl-5-(phosphooxymethyl)pyrimidine => 4-Amino-5-hydroxymethyl-2-methylpyrimidine diphosphate. Reaction R04509.
Step 5: 4-Amino-5-hydroxymethyl-2-methylpyrimidine diphosphate + 2-(2-Carboxy-4-methylthiazol-5-yl)ethyl phosphate => Thiamin monophosphate. 4-Amino-5-hydroxymethyl-2-methylpyrimidine diphosphate + 2-(2-Carboxy-4-methylthiazol-5-yl)ethyl phosphate <=> Thiamin monophosphate + Diphosphate + CO2 (R10712, EC 2.5.1.3). Catalysed by thiamine-phosphate pyrophosphorylase: thiE (JFN94_01695).
Step 6: Thiamin monophosphate => Thiamin diphosphate. ATP + Thiamin monophosphate <=> ADP + Thiamin diphosphate (R00617, EC 2.7.4.16). Catalysed by thiamine-monophosphate kinase: thiL (JFN94_02870).

Further reactions:
  Thiamin monophosphate => Thiamine. Thiamin monophosphate + H2O <=> Thiamine + Orthophosphate (R02135, EC 3.1.3.100). Catalysed by ribosome biogenesis GTPase / thiamine phosphate phosphatase: rsgA (JFN94_05200).
  4-Amino-5-hydroxymethyl-2-methylpyrimidine diphosphate + 4-Methyl-5-(2-phosphooxyethyl)thiazole => Thiamin monophosphate. 4-Amino-5-hydroxymethyl-2-methylpyrimidine diphosphate + 4-Methyl-5-(2-phosphooxyethyl)thiazole <=> Diphosphate + Thiamin monophosphate (R03223, EC 2.5.1.3). Catalysed by thiamine-phosphate pyrophosphorylase: thiE.
  Thiamin diphosphate => Thiamin monophosphate. Thiamin diphosphate + H2O <=> Thiamin monophosphate + Orthophosphate (R00615, EC 3.6.1.-). Catalysed by ribosome biogenesis GTPase / thiamine phosphate phosphatase: rsgA.
  Thiamin diphosphate => Thiamin triphosphate. Thiamin diphosphate + ADP <=> Thiamin triphosphate + AMP (R11319, EC 2.7.4.3). Catalysed by adenylate kinase: adk (JFN94_13095).
  D-Glyceraldehyde 3-phosphate + Pyruvate => 1-Deoxy-D-xylulose 5-phosphate. Pyruvate + D-Glyceraldehyde 3-phosphate <=> 1-Deoxy-D-xylulose 5-phosphate + CO2 (R05636, EC 2.2.1.7). Catalysed by 1-deoxy-D-xylulose-5-phosphate synthase: dxs (JFN94_22150).
